Fatty acid biosynthesis in Nonomuraea jabiensis

Class: Lipid metabolism. Proteins placed by automatic annotation (unreviewed entries).

Member: beta-ketoacyl-[acyl-carrier-protein] synthase III (EC 2.3.1.180). Genes: fabH (HD596_001926, A0A7W9G0Z1), fabH (HD596_011927, A0A7W9LIK6)
  malonyl-[ACP] + acetyl-CoA + H(+) = 3-oxobutanoyl-[ACP] + CO2 + CoA [RHEA:12080]
Member: beta-ketoacyl-[acyl-carrier-protein] synthase I (EC 2.3.1.41); beta-ketoacyl-[acyl-carrier-protein] synthase II (EC 2.3.1.179). Genes: HD596_001127 (A0A7W9L8B1), HD596_011929 (A0A7W9LIP1)
  a fatty acyl-[ACP] + malonyl-[ACP] + H(+) = a 3-oxoacyl-[ACP] + holo-[ACP] + CO2 [RHEA:22836]
  (9Z)-hexadecenoyl-[ACP] + malonyl-[ACP] + H(+) = 3-oxo-(11Z)-octadecenoyl-[ACP] + holo-[ACP] + CO2 [RHEA:55040]
Other members. Genes: HD596_009949 (A0A7W9LGT8), acpP (HD596_011928, A0A7W9LIL6)
